# Ncf1
Organism: Mus musculus (translated from human by orthology)
Evidence: text mining, prediction, high-throughput screens or automatic expansion of pathway diagrams; not curated as such by hand
Identifier: Q09014
Protein name: Neutrophil cytosol factor 1

Text-mined or predicted regulation:
- Phosphorylation at Ser304 by Pak1 [NCI-PID; PMID 10559253, 16099876, 18160398]; Prkg1 [KEA; PMID 17570479]
- Phosphorylation at Ser321 by Prkdc [KEA; PMID 17570479]
- Phosphorylation at Ser329 by Pak1 [NCI-PID; PMID 10559253, 16099876, 18160398]; Cybb [REACH; PMID 34869603]; F2 [Sparser; PMID 33691478]; Rps6ka3 [KEA; PMID 17570479]
- Phosphorylation at Ser346 by Csf2 [Sparser; PMID 16778989, 28611952, 30632295]; Tnf [Sparser; PMID 16778989, 19649246]; Adam17 [Sparser; PMID 30632295]; Ppp1r3a [Sparser; PMID 19604501]; Cdk2 [KEA; PMID 17570479]; Gsk3b [KEA; PMID 17570479]; Mapk11 [Reactome]